# Biosynthesis of unsaturated fatty acids - Sanguibacter biliveldensis
KEGG pathway sbil01040
Organism: Sanguibacter biliveldensis (Prokaryotes > Bacteria > Actinomycetota > Sanguibacter)
Derived from the reference map by orthology, which does not show that the pathway is active here.
Only part of this genome's gene assignments is listed here.
Class: Metabolism > Lipid metabolism

## Reactions
  (6Z,9Z,12Z,15Z,18Z,21Z)-Tetracosahexaenoyl-CoA => (2E,6Z,9Z,12Z,15Z,18Z,21Z)-Tetracosaheptaenoyl-CoA. (6Z,9Z,12Z,15Z,18Z,21Z)-Tetracosahexaenoyl-CoA + Oxygen <=> (2E,6Z,9Z,12Z,15Z,18Z,21Z)-Tetracosaheptaenoyl-CoA + Hydrogen peroxide (R07934, EC 1.3.3.6). Catalysed by acyl-CoA oxidase: SANBI_003393.
  (6Z,9Z,12Z,15Z,18Z)-Tetracosapentaenoyl-CoA => (2E,6Z,9Z,12Z,15Z,18Z)-Tetracosahexaenoyl-CoA. (6Z,9Z,12Z,15Z,18Z)-Tetracosapentaenoyl-CoA + Oxygen <=> (2E,6Z,9Z,12Z,15Z,18Z)-Tetracosahexaenoyl-CoA + Hydrogen peroxide (R07950, EC 1.3.3.6). Catalysed by acyl-CoA oxidase: SANBI_003393.
  Palmitoyl-CoA => Hexadecanoic acid. Palmitoyl-CoA + H2O <=> CoA + Hexadecanoic acid (R01274, EC 3.1.2.20). Catalysed by acyl-CoA thioesterase II: SANBI_002427.
